Organism: Rattus norvegicus

Inferred computationally, by protein orthology, from the curated human pathway; names of forms and residue numbers follow that pathway's proteins.

Steps:

Step 1. Activated PCLG1 dissociates from NTRK3
Equation: NTF3:p-5Y-NTRK3 homodimer:p-4Y-PLCG1 => p-4Y-PLCG1 (Plcg1) + NTF3:p-5Y-NTRK3 homodimer
Location: plasma membrane
Where:
  NTF3:p-5Y-NTRK3 homodimer:p-4Y-PLCG1 = complex of p-4Y-PLCG1 (Plcg1), NTF3:p-5Y-NTRK3 homodimer
  p-4Y-PLCG1 (Plcg1): with O4'-phospho-L-tyrosine at 472, O4'-phospho-L-tyrosine at 771, O4'-phospho-L-tyrosine at 783, O4'-phospho-L-tyrosine at 1253
  NTF3:p-5Y-NTRK3 homodimer = complex of 2 p-5Y-NTRK3 (Ntrk3), NTF3 homodimer
  p-5Y-NTRK3 (Ntrk3): with O4'-phospho-L-tyrosine at 516, O4'-phospho-L-tyrosine at 705, O4'-phospho-L-tyrosine at 709, O4'-phospho-L-tyrosine at 710, O4'-phospho-L-tyrosine at 834
  NTF3 homodimer = complex of 2 NTF3
Evidence (PubMed): 10579907

Members (3): Ntf3, Ntrk3, Plcg1

These steps make up the pathway: Activated NTRK3 signals through PLCG1
Reactome R-RNO-9034793; GO: positive regulation of neurotrophin TRK receptor signaling pathway (GO:0051388)

Part of: Signaling by NTRK3 (TRKC)

Evidence (PubMed): 8752100, 10486198